Phytohormone action > ethylene > biosynthesis > 1-aminocyclopropane-1-carboxylate (ACC) oxidase
Arabidopsis thaliana, MapMan bin assignment (MapMan store resource 532)

Identifier: 11.5.1.2
Parent bin: Phytohormone action > ethylene > biosynthesis

Genes assigned to this bin (5):
AT1G77330, ACO2, AT1G12010, EFE, ACO1
